Clusters of the STRING functional association network
Organism: Cupriavidus pauculus

Protoporphyrinogen IX metabolic process, and Tetrapyrrole methylase: hemL, CYJ10_05250, hemA, cobA, CYJ10_07530, CYJ10_07525, hemC
Mixed, incl. MOSC domain, and MotA/TolQ/ExbB proton channel: GCA_000974605_03229, CYJ10_00885, CYJ10_00910, CYJ10_00915, CYJ10_00920
Mixed, incl. Methyltransferase domain, and Septum formation inhibitor MinC, C-terminal domain superfamily: GCA_000974605_02154, GCA_000974605_02155, GCA_000974605_02156, CYJ10_20660, CYJ10_20665
Mixed, incl. TonB-dependent Receptor Plug Domain, and Zinc chaperone CobW-like, C-terminal: CYJ10_02325, GCA_000974605_00022, GCA_000974605_00951, GCA_000974605_00975, CYJ10_27970, GCA_000974605_01347, GCA_000974605_01707, CYJ10_13455, CYJ10_12865, CYJ10_12860, GCA_000974605_03204, serB, argE, CYJ10_00840, CYJ10_00845, CYJ10_00850, CYJ10_17955, CYJ10_17950, GCA_000974605_03351, CYJ10_02740, cobW, GCA_000974605_04014, CYJ10_15440, GCA_000974605_04016, GCA_000974605_04017, CYJ10_01730, CYJ10_01725, CYJ10_01720, CYJ10_01710, GCA_000974605_04241, CYJ10_01700, CYJ10_06335, CYJ10_06340, CYJ10_23965, CYJ10_22855, CYJ10_22850, CYJ10_22845, CYJ10_22840
Mixed, incl. TonB-dependent Receptor Plug Domain, and Vitamin C: CYJ10_02325, GCA_000974605_00022, GCA_000974605_00951, GCA_000974605_00975, CYJ10_27970, GCA_000974605_01347, GCA_000974605_01707, CYJ10_13455, CYJ10_12865, CYJ10_12860, GCA_000974605_03204, serB, argE, CYJ10_17955, CYJ10_17950, GCA_000974605_03351, CYJ10_02740, cobW, GCA_000974605_04014, CYJ10_15440, GCA_000974605_04016, GCA_000974605_04017, CYJ10_06335, CYJ10_06340, CYJ10_23965, CYJ10_22855, CYJ10_22850, CYJ10_22845, CYJ10_22840
Mixed, incl. TonB-dependent Receptor Plug Domain, and Vitamin C: CYJ10_02325, GCA_000974605_00022, GCA_000974605_00951, GCA_000974605_00975, CYJ10_27970, GCA_000974605_01347, GCA_000974605_01707, CYJ10_13455, CYJ10_17955, CYJ10_17950, GCA_000974605_03351, CYJ10_02740, cobW, GCA_000974605_04014, CYJ10_15440, GCA_000974605_04016, GCA_000974605_04017, CYJ10_06335, CYJ10_06340, CYJ10_23965, CYJ10_22855, CYJ10_22850, CYJ10_22845, CYJ10_22840
TonB-dependent Receptor Plug Domain, and Vitamin C: GCA_000974605_00951, GCA_000974605_00975, CYJ10_27970, GCA_000974605_01347, CYJ10_17955, CYJ10_17950, GCA_000974605_03351, GCA_000974605_04014, CYJ10_15440, GCA_000974605_04016, GCA_000974605_04017, CYJ10_06335, CYJ10_06340, CYJ10_23965
Vitamin C, and TonB-dependent siderophore receptor: CYJ10_17955, CYJ10_17950, GCA_000974605_03351, CYJ10_06335, CYJ10_06340, CYJ10_23965
Mixed, incl. PepSY-associated TM region, and Siderophore transmembrane transport: GCA_000974605_00951, GCA_000974605_00975, GCA_000974605_04014, CYJ10_15440, GCA_000974605_04016, GCA_000974605_04017
Mixed, incl. Glucan catabolic process, and Conserved hypothetical protein CHP02001: CYJ10_02325, GCA_000974605_00022, CYJ10_22855, CYJ10_22850, CYJ10_22845, CYJ10_22840
Mixed, incl. PepSY-associated TM region, and L-serine biosynthetic process: CYJ10_12865, CYJ10_12860, GCA_000974605_03204, serB, argE
Mixed, incl. Zinc chaperone CobW-like, C-terminal, and Ferric-uptake regulator: CYJ10_01730, CYJ10_01725, CYJ10_01720, CYJ10_01710, GCA_000974605_04241, CYJ10_01700
Mixed, incl. Heme, and Cytochrome complex assembly: GCA_000974605_00174, CYJ10_30290, CYJ10_30295, CYJ10_30300, ccmE, ccmC, ccmB, GCA_000974605_00316, CYJ10_30330, CYJ10_30335, napA, napD, napE, CYJ10_02295, GCA_000974605_01386, CYJ10_00610, GCA_000974605_02037, GCA_000974605_02038, GCA_000974605_02555, ccoN, ccoO, CYJ10_27675, ccoP, ccoG, CYJ10_27690, CYJ10_27695, CYJ10_27700, GCA_000974605_02587, CYJ10_27705, GCA_000974605_02977, CYJ10_25625, CYJ10_25615, CYJ10_25605, CYJ10_25600, azoR, CYJ10_28860, CYJ10_08830, CYJ10_08835, CYJ10_08840, GCA_000974605_03746, CYJ10_08010, GCA_000974605_03975, CYJ10_15210, CYJ10_15215, CYJ10_26125, CYJ10_26130, hemN, rsmI, GCA_000974605_05727, CYJ10_00110, CYJ10_00105, CYJ10_00100, CYJ10_00095, CYJ10_00090, soxY, soxZ, CYJ10_00075, soxA, soxX, soxB
Mixed, incl. Cytochrome complex assembly, and Cytochrome c: CYJ10_30290, CYJ10_30295, CYJ10_30300, ccmE, ccmC, ccmB, GCA_000974605_00316, CYJ10_30330, CYJ10_30335, napA, napD, napE, GCA_000974605_01386, CYJ10_00610, GCA_000974605_02037, GCA_000974605_02038, GCA_000974605_02555, ccoN, ccoO, CYJ10_27675, ccoP, ccoG, CYJ10_27690, CYJ10_27695, CYJ10_27700, GCA_000974605_02587, CYJ10_27705, GCA_000974605_02977, CYJ10_25625, CYJ10_25615, CYJ10_25605, CYJ10_25600, azoR, CYJ10_28860, CYJ10_08830, CYJ10_08835, CYJ10_08840, GCA_000974605_03746, CYJ10_26125, CYJ10_26130, hemN
Mixed, incl. Cytochrome c, and Peptidase U32: GCA_000974605_01386, CYJ10_00610, GCA_000974605_02037, GCA_000974605_02038, GCA_000974605_02555, ccoN, ccoO, CYJ10_27675, ccoP, ccoG, CYJ10_27690, CYJ10_27695, CYJ10_27700, GCA_000974605_02587, CYJ10_27705, GCA_000974605_02977, CYJ10_25625, CYJ10_25615, CYJ10_25605, CYJ10_25600, azoR, CYJ10_28860, CYJ10_08830, CYJ10_08835, CYJ10_08840, GCA_000974605_03746, CYJ10_26125, CYJ10_26130, hemN
Mixed, incl. Cytochrome c, and Peptidase U32: GCA_000974605_01386, CYJ10_00610, GCA_000974605_02037, GCA_000974605_02038, GCA_000974605_02555, ccoN, ccoO, CYJ10_27675, ccoP, ccoG, CYJ10_27690, CYJ10_27695, CYJ10_27700, GCA_000974605_02587, CYJ10_27705, CYJ10_28860, CYJ10_08830, CYJ10_08835, CYJ10_08840, GCA_000974605_03746, CYJ10_26125, CYJ10_26130, hemN
Mixed, incl. Peptidase U32, and OmpW family: GCA_000974605_01386, CYJ10_00610, ccoN, ccoO, CYJ10_27675, ccoP, ccoG, CYJ10_27690, CYJ10_27695, CYJ10_27700, GCA_000974605_02587, CYJ10_27705, CYJ10_28860, CYJ10_08830, CYJ10_08835, CYJ10_08840, hemN
Mixed, incl. Respiratory chain, and HemN C-terminal domain: ccoN, ccoO, CYJ10_27675, ccoP, ccoG, CYJ10_27690, CYJ10_27695, CYJ10_27705, CYJ10_28860, hemN
Respiratory chain, and Immunoglobulin-like fold: ccoN, ccoO, CYJ10_27675, ccoP, ccoG
Hsp20/alpha crystallin family, and Phosphate-starvation-inducible E family: GCA_000974605_00166, GCA_000974605_00377, GCA_000974605_00982, GCA_000974605_00983, GCA_000974605_03322, GCA_000974605_03325
Mixed, incl. DoxX, and Domain of unknown function (DUF4136): GCA_000974605_02977, CYJ10_25625, CYJ10_25615, CYJ10_25605, CYJ10_25600, azoR
Cytochrome complex assembly, and Multiheme cytochrome superfamily: CYJ10_30290, CYJ10_30295, CYJ10_30300, ccmE, ccmC, ccmB, GCA_000974605_00316, CYJ10_30330, CYJ10_30335, napA, napD, napE
Heme transmembrane transporter activity, and Cytochrome complex assembly: CYJ10_30290, CYJ10_30295, CYJ10_30300, ccmE, ccmC, ccmB, GCA_000974605_00316
Multiheme cytochrome superfamily, and Nitrate assimilation: CYJ10_30330, CYJ10_30335, napA, napD, napE
Mixed, incl. Sulfur oxidation, and Cytochrome c-like domain: GCA_000974605_00174, CYJ10_02295, CYJ10_08010, rsmI, GCA_000974605_05727, CYJ10_00110, CYJ10_00105, CYJ10_00100, CYJ10_00095, CYJ10_00090, soxY, soxZ, CYJ10_00075, soxA, soxX, soxB
Mixed, incl. Sulfur oxidation, and 5-nucleotidase, C-terminal domain: GCA_000974605_00174, CYJ10_02295, CYJ10_08010, CYJ10_00090, soxY, soxZ, CYJ10_00075, soxA, soxX, soxB
Mixed, incl. Sulfur oxidation, and 5-nucleotidase, C-terminal domain: soxY, soxZ, soxA, soxX, soxB
Mixed, incl. Tetrapyrrole methylase, and Transport-associated and nodulation domain, bacteria: rsmI, GCA_000974605_05727, CYJ10_00110, CYJ10_00105, CYJ10_00100
Mixed, incl. Prosthetic group metabolic process, and Molybdate ion transport: CYJ10_03915, CYJ10_05995, CYJ10_05990, CYJ10_05985, GCA_000974605_00837, GCA_000974605_00838, GCA_000974605_00839, GCA_000974605_00840, GCA_000974605_00841, CYJ10_13905, CYJ10_13915, GCA_000974605_00944, CYJ10_32635, CYJ10_27905, moaD, CYJ10_27915, CYJ10_19700, GCA_000974605_02801, moaA, GCA_000974605_03835, CYJ10_23320, CYJ10_23305, CYJ10_03985, CYJ10_03990, CYJ10_03995, CYJ10_04005, modB, modA, selD, CYJ10_22330, selA, fdhE, CYJ10_22350, fdxH, fdnG, CYJ10_22365, moaC
Mixed, incl. Prosthetic group metabolic process, and Molybdate ion transport: CYJ10_03915, GCA_000974605_00837, GCA_000974605_00838, GCA_000974605_00839, GCA_000974605_00840, GCA_000974605_00841, CYJ10_13905, CYJ10_13915, GCA_000974605_00944, CYJ10_32635, CYJ10_27905, moaD, CYJ10_27915, CYJ10_19700, GCA_000974605_02801, moaA, CYJ10_03985, CYJ10_03990, CYJ10_03995, CYJ10_04005, modB, modA, selD, CYJ10_22330, selA, fdhE, CYJ10_22350, fdxH, fdnG, CYJ10_22365, moaC
Prosthetic group metabolic process, and Molybdate ion transport: CYJ10_03915, GCA_000974605_00837, GCA_000974605_00838, GCA_000974605_00839, GCA_000974605_00840, GCA_000974605_00841, CYJ10_32635, CYJ10_27905, moaD, CYJ10_27915, CYJ10_19700, GCA_000974605_02801, moaA, CYJ10_04005, modB, modA, moaC
Prosthetic group metabolic process, and Molybdate ion transport: CYJ10_03915, CYJ10_32635, CYJ10_27905, moaD, CYJ10_27915, CYJ10_19700, GCA_000974605_02801, moaA, CYJ10_04005, modB, modA, moaC
Molybdenum cofactor biosynthesis, and Sulfur carrier ThiS/MoaD-like: CYJ10_27905, moaD, CYJ10_27915, moaA, moaC
Molybdate ion transport, and Sulfite exporter TauE/SafE: GCA_000974605_00837, GCA_000974605_00838, GCA_000974605_00839, GCA_000974605_00840, GCA_000974605_00841
Mixed, incl. Selenium, and Nitrate reductase activity: CYJ10_13905, CYJ10_13915, GCA_000974605_00944, selD, CYJ10_22330, selA, fdhE, CYJ10_22350, fdxH, fdnG, CYJ10_22365
Mixed, incl. Formate dehydrogenase (NAD+) activity, and Selenium: selA, fdhE, CYJ10_22350, fdxH, fdnG, CYJ10_22365
Mixed, incl. Oxalate/formate antiporter, and Protein repair: GCA_000974605_00168, GCA_000974605_00169, GCA_000974605_00170, GCA_000974605_00171, GCA_000974605_00172, GCA_000974605_00173, CYJ10_26685, msrQ, msrP, CYJ10_05285, CYJ10_05280, CYJ10_05275, oxlT, GCA_000974605_04487, oxlT-2, CYJ10_17410, oxlT-3, CYJ10_17425, CYJ10_17430, CYJ10_17470, CYJ10_17435, frc, GCA_000974605_04497, CYJ10_06325, CYJ10_16480, CYJ10_16485, CYJ10_16490, CYJ10_16495, CYJ10_16500, CYJ10_05590
Mixed, incl. Protein repair, and Sigma-70 region 2: GCA_000974605_00168, GCA_000974605_00169, GCA_000974605_00170, GCA_000974605_00171, GCA_000974605_00172, GCA_000974605_00173, msrQ, msrP, CYJ10_05285, CYJ10_05280, CYJ10_05275, CYJ10_16480, CYJ10_16485, CYJ10_16490, CYJ10_16495, CYJ10_16500
Mixed, incl. Band 7 domain, and Peptidase M16, N-terminal: ftsH, hflC, hflK, hflX, CYJ10_29000, miaA
Mixed, incl. Sigma-70, region 4, and Protein repair: GCA_000974605_00168, GCA_000974605_00169, GCA_000974605_00170, GCA_000974605_00171, GCA_000974605_00172, GCA_000974605_00173, msrQ, msrP, CYJ10_05285, CYJ10_05280, CYJ10_05275
